Organism: Citrus clementina
Source: PlantRegMap
Method: promoter scan with the factor's binding motif, no further support

Genes with the motif in their promoter (350):
Ciclev10000066m.g, Ciclev10000134m.g, Ciclev10000136m.g, Ciclev10000198m.g, Ciclev10000201m.g, Ciclev10000205m.g, Ciclev10000217m.g, Ciclev10000241m.g, Ciclev10000618m.g, Ciclev10000629m.g, Ciclev10000725m.g, Ciclev10001029m.g, Ciclev10001055m.g, Ciclev10001083m.g, Ciclev10001181m.g, Ciclev10001187m.g, Ciclev10001326m.g, Ciclev10001538m.g, Ciclev10001753m.g, Ciclev10001788m.g, Ciclev10001859m.g, Ciclev10001970m.g, Ciclev10002227m.g, Ciclev10002409m.g, Ciclev10002574m.g,
Ciclev10002815m.g, Ciclev10002888m.g, Ciclev10003069m.g, Ciclev10003164m.g, Ciclev10003253m.g, Ciclev10003283m.g, Ciclev10003313m.g, Ciclev10003505m.g, Ciclev10003569m.g, Ciclev10003577m.g, Ciclev10003634m.g, Ciclev10003686m.g, Ciclev10003700m.g, Ciclev10003730m.g, Ciclev10003865m.g, Ciclev10003894m.g, Ciclev10003895m.g, Ciclev10003917m.g, Ciclev10003924m.g, Ciclev10004049m.g, Ciclev10004096m.g, Ciclev10004101m.g, Ciclev10004202m.g, Ciclev10004203m.g, Ciclev10004230m.g,
Ciclev10004255m.g, Ciclev10004353m.g, Ciclev10004418m.g, Ciclev10004611m.g, Ciclev10004694m.g, Ciclev10004983m.g, Ciclev10005028m.g, Ciclev10005095m.g, Ciclev10005168m.g, Ciclev10005259m.g, Ciclev10005284m.g, Ciclev10005385m.g, Ciclev10005603m.g, Ciclev10005858m.g, Ciclev10005935m.g, Ciclev10006074m.g, Ciclev10006223m.g, Ciclev10006333m.g, Ciclev10006459m.g, Ciclev10006524m.g, Ciclev10006675m.g, Ciclev10006896m.g, Ciclev10006904m.g, Ciclev10007116m.g, Ciclev10007202m.g,
Ciclev10007294m.g, Ciclev10007325m.g, Ciclev10007373m.g, Ciclev10007465m.g, Ciclev10007594m.g, Ciclev10007703m.g, Ciclev10007725m.g, Ciclev10007734m.g, Ciclev10007927m.g, Ciclev10007980m.g, Ciclev10007996m.g, Ciclev10008002m.g, Ciclev10008248m.g, Ciclev10008327m.g, Ciclev10008338m.g, Ciclev10008417m.g, Ciclev10008448m.g, Ciclev10008481m.g, Ciclev10008571m.g, Ciclev10008615m.g, Ciclev10008646m.g, Ciclev10008786m.g, Ciclev10008790m.g, Ciclev10008921m.g, Ciclev10009208m.g,
Ciclev10009212m.g, Ciclev10009334m.g, Ciclev10009534m.g, Ciclev10009652m.g, Ciclev10009699m.g, Ciclev10009727m.g, Ciclev10009887m.g, Ciclev10009916m.g, Ciclev10009918m.g, Ciclev10009946m.g, Ciclev10010376m.g, Ciclev10010391m.g, Ciclev10010489m.g, Ciclev10010520m.g, Ciclev10010653m.g, Ciclev10010676m.g, Ciclev10010937m.g, Ciclev10011146m.g, Ciclev10011229m.g, Ciclev10011382m.g, Ciclev10011406m.g, Ciclev10011728m.g, Ciclev10011985m.g, Ciclev10011989m.g, Ciclev10012276m.g,
Ciclev10012374m.g, Ciclev10012495m.g, Ciclev10012511m.g, Ciclev10012584m.g, Ciclev10012884m.g, Ciclev10012967m.g, Ciclev10013155m.g, Ciclev10013196m.g, Ciclev10013242m.g, Ciclev10013319m.g, Ciclev10013347m.g, Ciclev10013360m.g, Ciclev10013362m.g, Ciclev10013428m.g, Ciclev10013481m.g, Ciclev10013522m.g, Ciclev10013560m.g, Ciclev10013616m.g, Ciclev10013666m.g, Ciclev10013721m.g, Ciclev10013804m.g, Ciclev10013905m.g, Ciclev10013997m.g, Ciclev10014060m.g, Ciclev10014161m.g,
Ciclev10014185m.g, Ciclev10014317m.g, Ciclev10014323m.g, Ciclev10014369m.g, Ciclev10014628m.g, Ciclev10014642m.g, Ciclev10014647m.g, Ciclev10014674m.g, Ciclev10014723m.g, Ciclev10014795m.g, Ciclev10014800m.g, Ciclev10015069m.g, Ciclev10015070m.g, Ciclev10015254m.g, Ciclev10015332m.g, Ciclev10015435m.g, Ciclev10015442m.g, Ciclev10015613m.g, Ciclev10016374m.g, Ciclev10016463m.g, Ciclev10016664m.g, Ciclev10016684m.g, Ciclev10016686m.g, Ciclev10016942m.g, Ciclev10017073m.g,
Ciclev10017091m.g, Ciclev10017288m.g, Ciclev10017320m.g, Ciclev10017323m.g, Ciclev10017486m.g, Ciclev10017548m.g, Ciclev10017651m.g, Ciclev10017693m.g, Ciclev10017711m.g, Ciclev10017785m.g, Ciclev10017794m.g, Ciclev10017956m.g, Ciclev10018017m.g, Ciclev10018071m.g, Ciclev10018242m.g, Ciclev10018255m.g, Ciclev10018267m.g, Ciclev10018295m.g, Ciclev10018383m.g, Ciclev10018384m.g, Ciclev10018447m.g, Ciclev10018465m.g, Ciclev10018546m.g, Ciclev10018735m.g, Ciclev10018804m.g,
Ciclev10018817m.g, Ciclev10019043m.g, Ciclev10019073m.g, Ciclev10019333m.g, Ciclev10019383m.g, Ciclev10019534m.g, Ciclev10019772m.g, Ciclev10019866m.g, Ciclev10019932m.g, Ciclev10020271m.g, Ciclev10020301m.g, Ciclev10020540m.g, Ciclev10020595m.g, Ciclev10021130m.g, Ciclev10021253m.g, Ciclev10021254m.g, Ciclev10021328m.g, Ciclev10021645m.g, Ciclev10021666m.g, Ciclev10021705m.g, Ciclev10021721m.g, Ciclev10021732m.g, Ciclev10021784m.g, Ciclev10021832m.g, Ciclev10021858m.g,
Ciclev10021951m.g, Ciclev10022077m.g, Ciclev10022095m.g, Ciclev10022104m.g, Ciclev10022110m.g, Ciclev10022120m.g, Ciclev10022127m.g, Ciclev10022220m.g, Ciclev10022254m.g, Ciclev10022337m.g, Ciclev10022585m.g, Ciclev10022679m.g, Ciclev10023271m.g, Ciclev10023388m.g, Ciclev10023500m.g, Ciclev10023567m.g, Ciclev10023581m.g, Ciclev10023610m.g, Ciclev10023615m.g, Ciclev10023719m.g, Ciclev10023763m.g, Ciclev10023787m.g, Ciclev10023788m.g, Ciclev10023913m.g, Ciclev10023936m.g,
Ciclev10023964m.g, Ciclev10023979m.g, Ciclev10024065m.g, Ciclev10024111m.g, Ciclev10024231m.g, Ciclev10024270m.g, Ciclev10024395m.g, Ciclev10024418m.g, Ciclev10024472m.g, Ciclev10024541m.g, Ciclev10024728m.g, Ciclev10024841m.g, Ciclev10024911m.g, Ciclev10024976m.g, Ciclev10024995m.g, Ciclev10025029m.g, Ciclev10025057m.g, Ciclev10025194m.g, Ciclev10025235m.g, Ciclev10025445m.g, Ciclev10025530m.g, Ciclev10025699m.g, Ciclev10025703m.g, Ciclev10025796m.g, Ciclev10025861m.g,
Ciclev10025904m.g, Ciclev10025905m.g, Ciclev10025915m.g, Ciclev10026305m.g, Ciclev10026393m.g, Ciclev10026484m.g, Ciclev10026824m.g, Ciclev10026863m.g, Ciclev10026896m.g, Ciclev10026937m.g, Ciclev10026999m.g, Ciclev10027005m.g, Ciclev10027132m.g, Ciclev10027162m.g, Ciclev10027187m.g, Ciclev10027247m.g, Ciclev10027311m.g, Ciclev10027430m.g, Ciclev10027466m.g, Ciclev10027609m.g, Ciclev10027682m.g, Ciclev10027924m.g, Ciclev10027949m.g, Ciclev10028040m.g, Ciclev10028094m.g,
Ciclev10028095m.g, Ciclev10028470m.g, Ciclev10028630m.g, Ciclev10028632m.g, Ciclev10029044m.g, Ciclev10029126m.g, Ciclev10029153m.g, Ciclev10029241m.g, Ciclev10029448m.g, Ciclev10029531m.g, Ciclev10029900m.g, Ciclev10030007m.g, Ciclev10030113m.g, Ciclev10030115m.g, Ciclev10030159m.g, Ciclev10030204m.g, Ciclev10030255m.g, Ciclev10030554m.g, Ciclev10030625m.g, Ciclev10030651m.g, Ciclev10030748m.g, Ciclev10030800m.g, Ciclev10030987m.g, Ciclev10031056m.g, Ciclev10031097m.g,
Ciclev10031128m.g, Ciclev10031175m.g, Ciclev10031264m.g, Ciclev10031381m.g, Ciclev10031461m.g, Ciclev10031511m.g, Ciclev10031598m.g, Ciclev10031644m.g, Ciclev10031870m.g, Ciclev10031914m.g, Ciclev10032176m.g, Ciclev10032350m.g, Ciclev10032593m.g, Ciclev10032741m.g, Ciclev10032786m.g, Ciclev10032948m.g, Ciclev10033306m.g, Ciclev10033484m.g, Ciclev10033572m.g, Ciclev10033718m.g, Ciclev10033812m.g, Ciclev10033843m.g, Ciclev10033907m.g, Ciclev10033924m.g, Ciclev10033985m.g

Regulon: Ciclev10019820m.g targets
